Organism: Duganella radicis. Proteins placed by automatic annotation (unreviewed entries).

Sub-pathway: 5-aminolevulinate from L-glutamyl-tRNA(Glu)
Step 1 of 2: glutamyl-tRNA reductase (EC 1.2.1.70). Genes: hemA (GM676_15585, A0A6L6PK64)
  (S)-4-amino-5-oxopentanoate + tRNA(Glu) + NADP(+) = L-glutamyl-tRNA(Glu) + NADPH + H(+) [RHEA:12344]
Step 2 of 2: glutamate-1-semialdehyde 2,1-aminomutase (EC 5.4.3.8). Genes: hemL (GM676_21100, A0A6L6PLU8)
  (S)-4-amino-5-oxopentanoate = 5-aminolevulinate [RHEA:14265]

Sub-pathway: coproporphyrinogen-III from 5-aminolevulinate
Step 1 of 4: porphobilinogen synthase (EC 4.2.1.24). Genes: hemB (GM676_25860, A0A6L6PQ38)
  2 5-aminolevulinate = porphobilinogen + 2 H2O + H(+) [RHEA:24064]
Step 3 of 4: uroporphyrinogen-III synthase (EC 4.2.1.75). Genes: GM676_13685 (A0A6L6PIR7)
  hydroxymethylbilane = uroporphyrinogen III + H2O [RHEA:18965]
Step 4 of 4: uroporphyrinogen decarboxylase (EC 4.1.1.37). Genes: hemE (GM676_13535, A0A6L6PHS5)
  uroporphyrinogen III + 4 H(+) = coproporphyrinogen III + 4 CO2 [RHEA:19865]

Sub-pathway: protoporphyrinogen-IX from coproporphyrinogen-III (AdoMet route)
Step 1 of 1: coproporphyrinogen dehydrogenase (EC 1.3.98.3). Genes: hemN (GM676_12990, A0A6L6PHN1)
  coproporphyrinogen III + 2 S-adenosyl-L-methionine = protoporphyrinogen IX + 2 5'-deoxyadenosine + 2 L-methionine + 2 CO2 [RHEA:15425]

Sub-pathway: protoporphyrinogen-IX from coproporphyrinogen-III (O2 route)
Step 1 of 1: coproporphyrinogen oxidase (EC 1.3.3.3). Genes: hemF (GM676_27700, A0A6L6PT02)
  coproporphyrinogen III + O2 + 2 H(+) = protoporphyrinogen IX + 2 CO2 + 2 H2O [RHEA:18257]

Sub-pathway: protoporphyrin-IX from protoporphyrinogen-IX
Step 1 of 1. Genes: GM676_15040 (A0A6L6PIL8)
  protoporphyrinogen IX + 3 A = protoporphyrin IX + 3 AH2 [RHEA:62000]

Pathway: protoporphyrin-IX biosynthesis (porphyrin-containing compound metabolism) in Duganella radicis.
